L-homocysteine biosynthesis in Serinibacter arcticus

Class: Amino-acid biosynthesis. Proteins placed by automatic annotation (unreviewed entries).

Sub-pathway: L-homocysteine from S-adenosyl-L-homocysteine
Step 1 of 1: adenosylhomocysteinase (EC 3.13.2.1). Genes: ahcY (C8046_17290, A0A2U1ZYS1), ahcY (SERN_2651, A0A4Z1DYF5)
  S-adenosyl-L-homocysteine + H2O = L-homocysteine + adenosine [RHEA:21708]
